Ribosome - Thermoplasmatales archaeon BRNA1
KEGG pathway tar03010
Organism: Thermoplasmatales archaeon BRNA1 (Prokaryotes > Archaea > Thermoplasmatota > unclassified Thermoplasmatales)
Projected from a reference pathway through KEGG orthologs, so not all of it need apply to this organism.
Only part of this genome's gene assignments is listed here.
Class: Genetic Information Processing > Translation

## Genes
* TALC_01441: LSU ribosomal protein L15E [K02877]
* TALC_00114: LSU ribosomal protein L24E [K02896]
* TALC_00906: LSU ribosomal protein L31E [K02910]
* TALC_00297: LSU ribosomal protein L44E [K02929]
* TALC_01334: 50S ribosomal protein L4P [K02930]
* TALC_00506: Ribosomal protein S24E [K02974]
* TALC_00113: SSU ribosomal protein S28E [K02979]
* TALC_00427: SSU ribosomal protein S4P [K02986]
* TALC_01322: Ribosomal protein S4E [K02987]
* TALC_01319: SSU ribosomal protein S8P [K02994]
* TALC_00339: SSU ribosomal protein S8E [K02995]
* TALC_00059: protein of unknown function (DUF1610) [K07580]
